Glutathione biosynthesis in Hirondellea gigas

Class: Sulfur metabolism. Proteins placed by automatic annotation (unreviewed entries).

Sub-pathway: glutathione from L-cysteine and L-glutamate
Step 1 of 2: glutamate--cysteine ligase (EC 6.3.2.2). Genes: A0A2P2HZV7, A0A2P2IG66, A0A6A7G5Y0
  L-cysteine + L-glutamate + ATP = gamma-L-glutamyl-L-cysteine + ADP + phosphate + H(+) [RHEA:13285]

Not placed at a step:
Other members. Genes: A0A2P2I1T7, A0A6A7FNS5
